One subsystem of Gut microbiome atlas model msp_1361, a genome-scale metabolic model of unclassified Porphyromonas (metagenomic species pangenome msp_1361): 8 reactions.
The model file names no subsystems; reactions are grouped by the subsystem or pathway that their identifiers have in BiGG, VMH, KEGG or MetaCyc, so a group may be only a fragment of its pathway.

reaction | equation | compartment | EC | gene rule | PMID
CTP:3-deoxy-D-manno-octulosonate cytidylyltransferase | CTP + KDO -> PPi + CMP-KDO | cytosol | 2.7.7.38 | - | -
(R)-3-Hydroxytetradecanoly-[acyl-carrier-protein]:UDP-N-acetyl- | UDP-N-acetylglucosamine + HMA -> UDP-3-O-(beta-hydroxymyristoyl)-N-acetylglucosamine + ACP | cytosol | 2.3.1.129 | - | -
UDP-3-O-acetylglucosamine deacetylase | H2O + UDP-3-O-(beta-hydroxymyristoyl)-N-acetylglucosamine -> Acetate + UDP-3-O-(beta-hydroxymyristoyl)-D-glucosamine | cytosol | 3.5.1.- | - | -
UDP-3-O-(3-hydroxymyristoyl)glucosamine acyltransferase | UDP-3-O-(beta-hydroxymyristoyl)-D-glucosamine + HMA -> H+ + UDP-2,3-bis(3-hydroxytetradecanoyl)glucosamine + ACP | cytosol | 2.3.1.- | - | -
UDP-2,3-bis(3-hydroxytetradecanoyl)glucosamine diphosphatase | H2O + UDP-2,3-bis(3-hydroxytetradecanoyl)glucosamine -> UMP + Lipid X | cytosol | 3.6.1.- | - | -
UDP-2,3-bis(3-hydroxytetradecanoyl)-beta-D-glucosamine:2,3-bis-(3- | UDP-2,3-bis(3-hydroxytetradecanoyl)glucosamine + Lipid X <-> UDP + Lipid A disaccharide | cytosol | 2.4.1.182 | - | -
ATP:2,3,2',3'-tetrakis(3-hydroxytetradecanoyl)-D-glucosaminyl-beta- | ATP + Lipid A disaccharide -> ADP + Lipid IV(A) | cytosol | 2.7.1.130 | - | -
Endotoxin Synthesis (lauroyl transferase) | kdo2-lipid iva + Dodecanoyl-ACP -> Lauroyl-KDO2-lipid IV(A) + ACP | cytosol | 2.3.1.- | - | -

Subsystem: Lipopolysaccharide biosynthesis